Organism: Eragrostis curvula
Source: MapMan bin assignment (PLAZA 5.0)

Genes assigned to this bin (1):
- EJB05_40500

MapMan bin: RNA biosynthesis > RNA polymerase III-dependent transcription > TFIIIc transcription factor complex > component TFC1/Tau95
Identifier: 15.4.4.1
Parent bin: RNA biosynthesis > RNA polymerase III-dependent transcription > TFIIIc transcription factor complex
